Lipoprotein biosynthesis (signal peptide cleavage) in Wenzhouxiangella marina

Class: Protein modification. Proteins placed by automatic annotation (unreviewed entries).

Other members. Genes: lspA (WM2015_2316, A0A0K0XYA9)
